# Tyrosine metabolism - Komagataeibacter diospyri MI2
KEGG pathway kdo00350
Organism: Komagataeibacter diospyri MI2
Derived from the reference map by orthology, which does not show that the pathway is active here.
Only part of this genome's gene assignments is listed here.
Class: Metabolism > Amino acid metabolism

[Reactions]
* L-Tyrosine <=> 3-(4-Hydroxyphenyl)pyruvate. L-Tyrosine + 2-Oxoglutarate <=> 3-(4-Hydroxyphenyl)pyruvate + L-Glutamate (R00734, EC 2.6.1.9). Catalysed by histidinol-phosphate aminotransferase: hisC (ACE2AA_04150), hisC (ACE2AA_12910).
